L-methionine biosynthesis via de novo pathway in Schizosaccharomyces cryophilus OY26

Class: Amino-acid biosynthesis. Proteins placed by automatic annotation (unreviewed entries).

Sub-pathway: L-homoserine from L-aspartate
Step 3 of 3: homoserine dehydrogenase (EC 1.1.1.3). Genes: SPOG_02755 (S9XA51)
  L-homoserine + NADP(+) = L-aspartate 4-semialdehyde + NADPH + H(+) [RHEA:15761]

Not placed at a step:
Other members. Genes: SPOG_04937 (S9VSW9)
